Organism: Neolentinus lepideus HHB14362 ss-1. Proteins placed by automatic annotation (unreviewed entries).

Sub-pathway: (S)-malate from isocitrate
Step 2 of 2: malate synthase (EC 2.3.3.9). Genes: NEOLEDRAFT_1119432 (A0A165QLM8)
  glyoxylate + acetyl-CoA + H2O = (S)-malate + CoA + H(+) [RHEA:18181]

Pathway: glyoxylate cycle (carbohydrate metabolism) in Neolentinus lepideus HHB14362 ss-1.
